Organism: Streptomyces clavuligerus. Proteins placed by automatic annotation (unreviewed entries).

Sub-pathway: L-serine from 3-phospho-D-glycerate
Step 1 of 3: phosphoglycerate dehydrogenase (EC 1.1.1.95); 2-oxoglutarate reductase (EC 1.1.1.399). Genes: SCLAV_4442 (E2Q7Y1)
  (2R)-3-phosphoglycerate + NAD(+) = 3-phosphooxypyruvate + NADH + H(+) [RHEA:12641]
  (R)-2-hydroxyglutarate + NAD(+) = 2-oxoglutarate + NADH + H(+) [RHEA:49612]
Step 2 of 3: phosphoserine transaminase (EC 2.6.1.52). Genes: serC (SCLAV_3352, E2Q004)
  O-phospho-L-serine + 2-oxoglutarate = 3-phosphooxypyruvate + L-glutamate [RHEA:14329]
  4-(phosphooxy)-L-threonine + 2-oxoglutarate = (R)-3-hydroxy-2-oxo-4-phosphooxybutanoate + L-glutamate [RHEA:16573]
Step 3 of 3: phosphoserine phosphatase (EC 3.1.3.3). Genes: serB (SCLAV_1020, E2PXH6)
  O-phospho-D-serine + H2O = D-serine + phosphate [RHEA:24873]
  O-phospho-L-serine + H2O = L-serine + phosphate [RHEA:21208]

Pathway: L-serine biosynthesis (amino-acid biosynthesis) in Streptomyces clavuligerus.
